Peptidoglycan biosynthesis I

Organism: Brassica rapa
Source: Plant Reactome R-BRA-1119436

Inferred computationally, by protein orthology, from the curated rice pathway; names of forms and residue numbers follow that pathway's proteins.

Part of: Carbohydrate metabolism

Steps, following the curated links (steps without a link are placed after those that make their inputs):

Reaction 1: UDP-N-acetylmuramoylalanine--D-glutamate ligase
UDP-N-acetylmuramoyl-L-alanine + D-Glu + ATP -> UDP-N-acetylmuramoyl-L-alanyl-D-glutamate + Pi + ADP
Takes place in: cytosol
Catalysed by: A09p015590.1_BraROA, UDP-N-acetylmuramoylalanine-D-glutamate ligase activity (EC 6.3.2.9)
Where:
  D-Glu = D-glutamic acid
  UDP-N-acetylmuramoyl-L-alanyl-D-glutamate = UDP-N-acetylmuramoyl-L-alanyl-D-glutamic acid
Followed by: step 2

Reaction 2: UDP-N-acetylmuramoylalanyl-D-glutamate--2,6-diaminopimelate ligase
UDP-N-acetylmuramoyl-L-alanyl-D-glutamate + meso-diaminopimelate + ATP -> UDP-N-acetylmuramoyl-L-alanyl-D-glutamyl-meso-2,6-diaminoheptanedioate + Pi + ADP
Takes place in: cytosol
Catalysed by: A09p015590.1_BraROA, UDP-N-acetylmuramoylalanine-D-glutamate ligase activity (EC 6.3.2.9)
Where:
  meso-diaminopimelate = meso-2,6-diaminopimelic acid
  UDP-N-acetylmuramoyl-L-alanyl-D-glutamyl-meso-2,6-diaminoheptanedioate = UDP-N-acetylmuramoyl-L-alanyl-D-gamma-glutamyl-meso-2,6-diaminoheptanedioic acid
Followed by: step 4

Reaction 3: D-alanine--D-alanine ligase
2 D-Ala [cytosol] + ATP [cytosol] -> D-alanyl-D-alanine [cytoplasm] + Pi [cytosol] + ADP [cytosol]
Catalysed by: D-alanine--D-alanine ligase [cytosol], D-alanine-D-alanine ligase activity (EC 6.3.2.4)
Where:
  D-Ala = D-alanine
  D-alanine--D-alanine ligase = any of Homologues of phosphoribosylaminoimidazole carboxylase (LOC_OS01G10280.1), Homologues of D-alanine--D-alanine ligase family (LOC_OS07G49110.1)
  Homologues of phosphoribosylaminoimidazole carboxylase (LOC_OS01G10280.1) = any of A04p034480.1_BraROA, A03p021460.1_BraROA
  Homologues of D-alanine--D-alanine ligase family (LOC_OS07G49110.1) = any of A01p039810.1_BraROA, A03g504490.1_BraROA
Followed by: step 4

Reaction 4: UDP-N-acetylmuramoylalanyl-D-glutamyl-2,6-diaminopimelate--D-alanyl- D-alanine ligase
UDP-N-acetylmuramoyl-L-alanyl-D-glutamyl-meso-2,6-diaminoheptanedioate [cytosol] + D-alanyl-D-alanine [cytoplasm] + ATP [cytosol] -> a UDP-N-acetylmuramoyl-pentapeptide [cytosol] + Pi [cytosol] + ADP [cytosol]
Catalysed by: A09p015590.1_BraROA [cytosol], UDP-N-acetylmuramoylalanine-D-glutamate ligase activity (EC 6.3.2.9)

Reaction 5: UDP-N-acetylglucosamine 1-carboxyvinyltransferase
UDP-GlcNAc + PEP -> UDP-GlcNAc-enolpyruvate + Pi
Takes place in: cytosol
Catalysed by: A01p022330.1_BraROA, UDP-N-acetylglucosamine 1-carboxyvinyltransferase activity (EC 2.5.1.7)
Where:
  UDP-GlcNAc = UDP-N-acetyl-alpha-D-glucosamine(2-)
  PEP = phosphonatoenolpyruvate
  UDP-GlcNAc-enolpyruvate = UDP-N-acetyl-3-O-(1-carboxyvinyl)-D-glucosamine

Participating genes (6): A01p022330.1_BraROA, A01p039810.1_BraROA, A03g504490.1_BraROA, A03p021460.1_BraROA, A04p034480.1_BraROA, A09p015590.1_BraROA